GMP biosynthesis in Pan paniscus

Class: Purine metabolism. Proteins placed by automatic annotation (unreviewed entries).

Sub-pathway: GMP from XMP (L-Gln route)
Step 1 of 1: GMP synthase (glutamine-hydrolyzing) (EC 6.3.5.2). Genes: ENSPPAG00000042787.1 (A0A2R9CEG8)
  XMP + L-glutamine + ATP + H2O = GMP + L-glutamate + AMP + diphosphate + 2 H(+) [RHEA:11680]
